(R)-pantothenate biosynthesis in Marivivens niveibacter

Class: Cofactor biosynthesis. Proteins placed by automatic annotation (unreviewed entries).

Sub-pathway: (R)-pantoate from 3-methyl-2-oxobutanoate
Step 1 of 2: 3-methyl-2-oxobutanoate hydroxymethyltransferase (EC 2.1.2.11). Genes: panB (BVC71_01840, A0A251X1L3)
  (6R)-5,10-methylene-5,6,7,8-tetrahydrofolate + 3-methyl-2-oxobutanoate + H2O = 2-dehydropantoate + (6S)-5,6,7,8-tetrahydrofolate [RHEA:11824]
Step 2 of 2: 2-dehydropantoate 2-reductase (EC 1.1.1.169). Genes: BVC71_08040 (A0A251WZ66)
  (R)-pantoate + NADP(+) = 2-dehydropantoate + NADPH + H(+) [RHEA:16233]

Sub-pathway: (R)-pantothenate from (R)-pantoate and beta-alanine
Step 1 of 1: pantoate--beta-alanine ligase (AMP-forming) (EC 6.3.2.1). Genes: panC (BVC71_01845, A0A251X313)
  (R)-pantoate + beta-alanine + ATP = (R)-pantothenate + AMP + diphosphate + H(+) [RHEA:10912]
